MapMan bin: Nucleotide metabolism > purines > catabolism > NSH1-NSH2 nucleoside hydrolase heterodimer
Species: Miscanthus sinensis
Database: MapMan bin assignment (PLAZA 5.0)
Identifier: 6.1.5.3
Parent bin: Nucleotide metabolism > purines > catabolism
Child terms with annotated genes: Nucleotide metabolism > purines > catabolism > NSH1-NSH2 nucleoside hydrolase heterodimer > component NSH1 (2); Nucleotide metabolism > purines > catabolism > NSH1-NSH2 nucleoside hydrolase heterodimer > component NSH2 (2)

Nucleotide metabolism > purines > catabolism > NSH1-NSH2 nucleoside hydrolase heterodimer > component NSH1 (2):
- Misin07G269800
- Misin03G181800

Nucleotide metabolism > purines > catabolism > NSH1-NSH2 nucleoside hydrolase heterodimer > component NSH2 (2):
- Misin05G090200
- Misin06G095800
